L-threonine biosynthesis in Marine Group I thaumarchaeote SCGC AAA799-N04

Class: Amino-acid biosynthesis. Proteins placed by automatic annotation (unreviewed entries).

Sub-pathway: L-threonine from L-aspartate
Step 4 of 5: homoserine kinase (EC 2.7.1.39). Genes: thrB (AAA799N04_00041, A0A081RQ91)
  L-homoserine + ATP = O-phospho-L-homoserine + ADP + H(+) [RHEA:13985]
